Organism: Solanum tuberosum
Source: MapMan bin assignment (Mercator4 v7, UniTato)

Genes assigned to this bin (9):
Soltu.DM.03G013170, Soltu.DM.03G013180, Soltu.DM.04G019860, Soltu.DM.04G036000, Soltu.DM.05G022450, Soltu.DM.06G010320, Soltu.DM.10G019280, Soltu.DM.10G019300, Soltu.DM.10G027100

MapMan bin: RNA biosynthesis > DNA-binding transcriptional regulation > beta-hairpin exposed by alpha/beta-scaffold structure > ERF transcription factor activity > subgroup ERF-IV/DREB2 transcription factor
Identifier: 14.5.7.10.4
Parent bin: RNA biosynthesis > DNA-binding transcriptional regulation > beta-hairpin exposed by alpha/beta-scaffold structure > ERF transcription factor activity
